Pathway: Arginine biosynthesis - Stenella coeruleoalba (striped dolphin)
KEGG pathway scoo00220
Organism: Stenella coeruleoalba (striped dolphin)
Genes are placed on KEGG's reference pathway by orthology. The organism may not use every step.
Only part of this genome's gene assignments is listed here.
Class: Metabolism > Amino acid metabolism

## Reactions
  L-Glutamate => N-Acetyl-L-glutamate. Acetyl-CoA + L-Glutamate <=> CoA + N-Acetyl-L-glutamate (R00259, EC 2.3.1.1). Catalysed by N-acetylglutamate synthase: NAGS (307177682).
  L-Citrulline + L-Aspartate => N-(L-Arginino)succinate. ATP + L-Citrulline + L-Aspartate <=> AMP + Diphosphate + N-(L-Arginino)succinate (R01954, EC 6.3.4.5). Catalysed by argininosuccinate synthase: ASS1 (307189253).
  L-Glutamine => Carbamoyl phosphate. 2 ATP + L-Glutamine + HCO3- + H2O <=> 2 ADP + Orthophosphate + L-Glutamate + Carbamoyl phosphate (R00575, EC 6.3.5.5). Catalysed by carbamoyl-phosphate synthase / aspartate carbamoyltransferase / dihydroorotase: CAD (307195861).
  N-Acetylornithine => L-Ornithine. N-Acetylornithine + H2O <=> Acetate + L-Ornithine (R00669, EC 3.5.1.14). Catalysed by aminoacylase: ACYUVP_018740 (307193467).
  L-Glutamate <=> Ammonia. L-Glutamate + NAD+ + H2O <=> 2-Oxoglutarate + Ammonia + NADH + H+ (R00243, EC 1.4.1.3). Catalysed by glutamate dehydrogenase (NAD(P)+): GLUD1 (307175352), ACYUVP_015725 (307190452).
  L-Glutamate <=> Ammonia. L-Glutamate + NADP+ + H2O <=> 2-Oxoglutarate + Ammonia + NADPH + H+ (R00248, EC 1.4.1.3). Catalysed by glutamate dehydrogenase (NAD(P)+): GLUD1, ACYUVP_015725.
  L-Arginine <=> L-Citrulline. 2 L-Arginine + 4 Oxygen + 3 NADPH + 3 H+ <=> 2 Nitric oxide + 2 L-Citrulline + 3 NADP+ + 4 H2O (R00557, EC 1.14.13.39). Catalysed by nitric-oxide synthase, brain: NOS1 (307197007); nitric-oxide synthase, inducible: NOS2 (307177055).
  L-Glutamine => Ammonia. L-Glutamine + H2O <=> L-Glutamate + Ammonia (R00256, EC 3.5.1.2, 6.3.5.5). Catalysed by glutaminase: GLS (307187470); carbamoyl-phosphate synthase / aspartate carbamoyltransferase / dihydroorotase: CAD.
  2-Oxoglutarate => L-Glutamate. L-Aspartate + 2-Oxoglutarate <=> Oxaloacetate + L-Glutamate (R00355, EC 2.6.1.1). Catalysed by aspartate aminotransferase, mitochondrial: GOT2 (307178256).
